Aminoacyl-tRNA biosynthesis - Myxococcus xanthus
KEGG pathway mxa00970
Organism: Myxococcus xanthus (Prokaryotes > Bacteria > Myxococcota > Myxococcus)
The steps and any description are KEGG's general ones. This genome's genes are matched to them by orthology.
Class: Genetic Information Processing > Translation

Reactions
- L-Tyrosine => L-Tyrosyl-tRNA(Tyr). ATP + L-Tyrosine + tRNA(Tyr) <=> AMP + Diphosphate + L-Tyrosyl-tRNA(Tyr) (R02918, EC 6.1.1.1). Catalysed by tyrosyl-tRNA synthetase: tyrS (MXAN_2976).
- L-Alanine => L-Alanyl-tRNA. ATP + L-Alanine + tRNA(Ala) <=> AMP + Diphosphate + L-Alanyl-tRNA (R03038, EC 6.1.1.7). Catalysed by alanyl-tRNA synthetase: alaS (MXAN_5802).
- L-Arginine => L-Arginyl-tRNA(Arg). ATP + L-Arginine + tRNA(Arg) <=> AMP + Diphosphate + L-Arginyl-tRNA(Arg) (R03646, EC 6.1.1.19). Catalysed by arginyl-tRNA synthetase: argS (MXAN_3289).
- L-Asparagine => L-Asparaginyl-tRNA(Asn). ATP + L-Asparagine + tRNA(Asn) <=> AMP + Diphosphate + L-Asparaginyl-tRNA(Asn) (R03648, EC 6.1.1.22). Catalysed by asparaginyl-tRNA synthetase: asnS (MXAN_2298).
- L-Asparaginyl-tRNA(Asn) => L-Aspartyl-tRNA(Asn). L-Asparaginyl-tRNA(Asn) + L-Glutamate + Orthophosphate + ADP <=> L-Aspartyl-tRNA(Asn) + L-Glutamine + ATP + H2O (R04212, EC 6.3.5.6). Catalysed by aspartyl-tRNA(Asn)/glutamyl-tRNA(Gln) amidotransferase subunit A: gatA (MXAN_1463); aspartyl-tRNA(Asn)/glutamyl-tRNA(Gln) amidotransferase subunit B: gatB (MXAN_1464); aspartyl-tRNA(Asn)/glutamyl-tRNA(Gln) amidotransferase subunit C: gatC (MXAN_1462).
- L-Cysteine => L-Cysteinyl-tRNA(Cys). ATP + L-Cysteine + tRNA(Cys) <=> AMP + Diphosphate + L-Cysteinyl-tRNA(Cys) (R03650, EC 6.1.1.16). Catalysed by cysteinyl-tRNA synthetase: cysS (MXAN_2630); cysteinyl-tRNA synthetase, unknown class: MXAN_6283.
- L-Glutamine => Glutaminyl-tRNA. ATP + L-Glutamine + tRNA(Gln) <=> AMP + Diphosphate + Glutaminyl-tRNA (R03652, EC 6.1.1.18). Catalysed by glutaminyl-tRNA synthetase: glnS (MXAN_2363).
- Glutaminyl-tRNA => L-Glutamyl-tRNA(Gln). Glutaminyl-tRNA + L-Glutamate + Orthophosphate + ADP <=> L-Glutamyl-tRNA(Gln) + L-Glutamine + ATP + H2O (R03905, EC 6.3.5.7). Catalysed by aspartyl-tRNA(Asn)/glutamyl-tRNA(Gln) amidotransferase subunit A: gatA; aspartyl-tRNA(Asn)/glutamyl-tRNA(Gln) amidotransferase subunit B: gatB; aspartyl-tRNA(Asn)/glutamyl-tRNA(Gln) amidotransferase subunit C: gatC.
- Glycine => Glycyl-tRNA(Gly). ATP + Glycine + tRNA(Gly) <=> AMP + Diphosphate + Glycyl-tRNA(Gly) (R03654, EC 6.1.1.14). Catalysed by glycyl-tRNA synthetase alpha chain: glyQ (MXAN_3100); glycyl-tRNA synthetase beta chain: glyS (MXAN_3101).
- L-Histidine => L-Histidyl-tRNA(His). ATP + L-Histidine + tRNA(His) <=> AMP + Diphosphate + L-Histidyl-tRNA(His) (R03655, EC 6.1.1.21). Catalysed by histidyl-tRNA synthetase: hisS (MXAN_3725).
- L-Isoleucine => L-Isoleucyl-tRNA(Ile). ATP + L-Isoleucine + tRNA(Ile) <=> AMP + Diphosphate + L-Isoleucyl-tRNA(Ile) (R03656, EC 6.1.1.5). Catalysed by isoleucyl-tRNA synthetase: MXAN_6220, ileS (MXAN_0358).
- L-Leucine => L-Leucyl-tRNA. ATP + L-Leucine + tRNA(Leu) <=> AMP + Diphosphate + L-Leucyl-tRNA (R03657, EC 6.1.1.4). Catalysed by leucyl-tRNA synthetase: leuS (MXAN_4051), leuS (MXAN_4745).
- L-Lysine => L-Lysyl-tRNA. ATP + L-Lysine + tRNA(Lys) <=> AMP + Diphosphate + L-Lysyl-tRNA (R03658, EC 6.1.1.6). Catalysed by lysyl-tRNA synthetase, class II: lysS (MXAN_4731).
- L-Methionine => L-Methionyl-tRNA. ATP + L-Methionine + tRNA(Met) <=> AMP + Diphosphate + L-Methionyl-tRNA (R03659, EC 6.1.1.10). Catalysed by methionyl-tRNA synthetase: MXAN_2804.
- L-Methionyl-tRNA + 10-Formyltetrahydrofolate <=> Tetrahydrofolate + N-Formylmethionyl-tRNA (R03940, EC 2.1.2.9). Catalysed by methionyl-tRNA formyltransferase: fmt (MXAN_1399), MXAN_0837.
- L-Phenylalanine => L-Phenylalanyl-tRNA(Phe). ATP + L-Phenylalanine + tRNA(Phe) <=> AMP + Diphosphate + L-Phenylalanyl-tRNA(Phe) (R03660, EC 6.1.1.20). Catalysed by phenylalanyl-tRNA synthetase alpha chain: pheS (MXAN_3594); phenylalanyl-tRNA synthetase beta chain: pheT (MXAN_3595).
- L-Proline => L-Prolyl-tRNA(Pro). ATP + L-Proline + tRNA(Pro) <=> AMP + Diphosphate + L-Prolyl-tRNA(Pro) (R03661, EC 6.1.1.15). Catalysed by prolyl-tRNA synthetase: proS (MXAN_6655).
- L-Serine => L-Seryl-tRNA(Ser). ATP + L-Serine + tRNA(Ser) <=> AMP + Diphosphate + L-Seryl-tRNA(Ser) (R03662, EC 6.1.1.11). Catalysed by seryl-tRNA synthetase: serS (MXAN_1941).
- L-Threonine => L-Threonyl-tRNA(Thr). ATP + L-Threonine + tRNA(Thr) <=> AMP + Diphosphate + L-Threonyl-tRNA(Thr) (R03663, EC 6.1.1.3). Catalysed by threonyl-tRNA synthetase: thrS (MXAN_2352), thrS (MXAN_3591).
- L-Tryptophan => L-Tryptophanyl-tRNA(Trp). ATP + L-Tryptophan + tRNA(Trp) <=> AMP + Diphosphate + L-Tryptophanyl-tRNA(Trp) (R03664, EC 6.1.1.2). Catalysed by tryptophanyl-tRNA synthetase: trpS (MXAN_3842).
- L-Valine => L-Valyl-tRNA(Val). ATP + L-Valine + tRNA(Val) <=> AMP + Diphosphate + L-Valyl-tRNA(Val) (R03665, EC 6.1.1.9). Catalysed by valyl-tRNA synthetase: valS (MXAN_4460).
- L-Aspartate => L-Aspartyl-tRNA(Asp). tRNA(Asp) + L-Aspartate + ATP <=> L-Aspartyl-tRNA(Asp) + Diphosphate + AMP (R05577, EC 6.1.1.12). Catalysed by aspartyl-tRNA synthetase: aspS (MXAN_4684).
- L-Glutamate => L-Glutamyl-tRNA(Glu). tRNA(Glu) + L-Glutamate + ATP <=> L-Glutamyl-tRNA(Glu) + Diphosphate + AMP (R05578, EC 6.1.1.17). Catalysed by glutamyl-tRNA synthetase: MXAN_1271, gltX (MXAN_2675).
- L-Serine => L-Seryl-tRNA(Sec). ATP + L-Serine + tRNA(Sec) <=> AMP + Diphosphate + L-Seryl-tRNA(Sec) (R08218, EC 6.1.1.11). Catalysed by seryl-tRNA synthetase: serS.
- L-Seryl-tRNA(Sec) => L-Selenocysteinyl-tRNA(Sec). L-Seryl-tRNA(Sec) + Selenophosphoric acid <=> L-Selenocysteinyl-tRNA(Sec) + Orthophosphate (R08219, EC 2.9.1.1). Catalysed by L-seryl-tRNA(Ser) seleniumtransferase: selA (MXAN_3346).

Other genes on the map
- MXAN_3741: tRNA-Ala [K14218]
- MXAN_3742: tRNA-Ala [K14218]
- MXAN_5320: tRNA-Ala [K14218]
- MXAN_0321: tRNA-Ala [K14218]
- MXAN_7343: tRNA-Ala [K14218]
- MXAN_1488: tRNA-Ala [K14218]
- MXAN_1938: tRNA-Arg [K14219]
- MXAN_2007: tRNA-Arg [K14219]
- MXAN_4797: tRNA-Arg [K14219]
- MXAN_3494: tRNA-Arg [K14219]
- MXAN_0388: tRNA-Arg [K14219]
- MXAN_2009: tRNA-Arg [K14219]
- MXAN_1908: tRNA-Asn [K14220]
- MXAN_5382: tRNA-Asp [K14221]
- MXAN_5383: tRNA-Asp [K14221]
- MXAN_3047: tRNA-Cys [K14222]
- MXAN_2673: tRNA-Gln [K14223]
- MXAN_0281: tRNA-Gln [K14223]
- MXAN_3184: tRNA-Glu [K14224]
- MXAN_2672: tRNA-Glu [K14224]
- MXAN_4624: tRNA-Gly [K14225]
- MXAN_4625: tRNA-Gly [K14225]
- MXAN_3066: tRNA-Gly [K14225]
- MXAN_4913: tRNA-Gly [K14225]
- MXAN_0381: tRNA-Gly [K14225]
- MXAN_2008: tRNA-His [K14226]
- MXAN_0320: tRNA-Ile [K14227]
- MXAN_2824: tRNA-Ile [K14227]
- MXAN_7344: tRNA-Ile [K14227]
- MXAN_4703: tRNA-Ile [K14227]
- MXAN_1490: tRNA-Ile [K14227]
- MXAN_2012: tRNA-Leu [K14228]
- MXAN_5007: tRNA-Leu [K14228]
- MXAN_2819: tRNA-Leu [K14228]
- MXAN_3737: tRNA-Leu [K14228]
- MXAN_0382: tRNA-Leu [K14228]
- MXAN_4853: tRNA-Leu [K14228]
- MXAN_1487: tRNA-OTHER [K14228]
- MXAN_2011: tRNA-Lys [K14229]
- MXAN_3185: tRNA-Lys [K14229]
- MXAN_3560: tRNA-Met [K14230]
- MXAN_3561: tRNA-Met [K14230]
- MXAN_3562: tRNA-Met [K14230]
- MXAN_4408: tRNA-Met [K14230]
- MXAN_5206: tRNA-Met [K14230]
- MXAN_1489: tRNA-Met [K14230]
- MXAN_0786: tRNA-Phe [K14231]
- MXAN_6295: tRNA-Pro [K14232]
- MXAN_2006: tRNA-Pro [K14232]
- MXAN_3597: tRNA-Pro [K14232]
- MXAN_1936: tRNA-Ser [K14233]
- MXAN_1939: tRNA-Ser [K14233]
- MXAN_1935: tRNA-Ser [K14233]
- MXAN_1940: tRNA-Ser [K14233]
- MXAN_4326: tRNA-Thr [K14234]
- MXAN_3064: tRNA-Thr [K14234]
- MXAN_3067: tRNA-Thr [K14234]
- MXAN_3070: tRNA-Trp [K14235]
- MXAN_3065: tRNA-Tyr [K14236]
- MXAN_1491: tRNA-Tyr [K14236]
- MXAN_3590: tRNA-Val [K14237]
- MXAN_3477: tRNA-Val [K14237]
- MXAN_5381: tRNA-Val [K14237]
- MXAN_4472: tRNA-Sec [K14238]
